Pilocarpine M2 Ciliary Muscle Contraction Action Pathway (SMP0126679, PW128283)

Organism: Homo sapiens
Category: Metabolite Pathway / Drug Action

Summary
Pilocarpine is a muscarinic cholinergic agonist used on the eye to treat elevated intraocular pressure, various types of glaucoma, and to induce miosis. Also available orally to treat symptoms of dry mouth associated with Sjogren's syndrome and radiotherapy. When used to treat glaucoma it is administered as an eye drop. Pilocarpine is a slowly hydrolyzed muscarinic agonist with no nicotinic effects. Pilocarpine is used as a miotic and in the treatment of glaucoma. When applied topically to the eye as a single dose it causes miosis, spasm of accommodation, and may cause a transitory rise in intraocular pressure followed by a more persistent fall. Pilocarpine is a cholinergic parasympathomimetic agent. It increase secretion by the exocrine glands, and produces contraction of the iris sphincter muscle and ciliary muscle (when given topically to the eyes) by mainly stimulating muscarinic receptors. Stimulation of the M2 receptors specifically causes the contraction of the ciliary muscles of the eye.

Reactions among these elements
1. Adenosine triphosphate => Pyrophosphate + cAMP; enzyme: Adenylate Cyclase  (ADCY10)

Proteins
Adenylate cyclase type 10 (ADCY10, Q96PN6); Myosin light chain kinase, smooth muscle (MYLK, Q15746); Muscarinic acetylcholine receptor M2 (CHRM2, P08172); Myosin light chain 3 (MYL3, P08590); Inositol 1,4,5-trisphosphate receptor type 1 (ITPR1, Q14643); Voltage-dependent L-type calcium channel subunit beta-1 (CACNB1, Q02641); Voltage-dependent L-type calcium channel subunit alpha-1C (CACNA1C, Q13936); Intermediate conductance calcium-activated potassium channel protein 4 (KCNN4, O15554); ATP-binding cassette sub-family C member 8 (ABCC8, Q09428); ATP-sensitive inward rectifier potassium channel 8 (KCNJ8, Q15842); ATP-sensitive inward rectifier potassium channel 11 (KCNJ11, Q14654); ATP-binding cassette sub-family C member 9 (ABCC9, O60706); Voltage-dependent calcium channel subunit alpha-2/delta-1 (CACNA2D1, P54289); Calmodulin; Phospholipase; Kinase

Genes in the diagram
PRKAR1A, PRKAR2A, PRKCA, PPP1CB, CALM1, PLCB1

Compounds and other labels in the diagram
Adenosine triphosphate; Adenylyl cyclase; Calcium; diacylglycerol; Inhibition; Inositol 1,4,5-trisphosphate; Magnesium; Manganese; Phosphate; Phosphatidylinositol 4,5-bisphosphate; Pilocarpine; Potassium; Protein

References
PMID 29126136, PMID 20051519, PMID 7918268, PMID 3417683, PMID 3357795, PMID 2789520, PMID 10198165, PMID 8575746, PMID 9160829, PMID 6385987, PMID 7925473, PMID 12508121, PMID 2843813